A KEGG organism pathway
Organism: Pelodictyon luteolum (Prokaryotes > Bacteria > Chlorobiota > Pelodictyon)
Derived from the reference map by orthology, which does not show that the pathway is active here.

[Reaction sequence 1 (genes listed for only part of it)]
1) Formaldehyde => Glycerone. Reaction R01440. No gene is listed for this step.
2) Glycerone => Glycerone phosphate. Reaction R01011. No gene is listed for this step.
3) Glycerone phosphate <=> D-Fructose 1,6-bisphosphate. D-Fructose 1,6-bisphosphate <=> Glycerone phosphate + D-Glyceraldehyde 3-phosphate (R01068, EC 4.1.2.13). Catalysed by fructose-bisphosphate aldolase, class I: Plut_0519; fructose-bisphosphate aldolase, class II: Plut_1021.
4) D-Fructose 1,6-bisphosphate => D-Fructose 6-phosphate. D-Fructose 1,6-bisphosphate + H2O <=> D-Fructose 6-phosphate + Orthophosphate (R00762, EC 3.1.3.11). Catalysed by fructose-1,6-bisphosphatase I: Plut_0461.

[Further reactions]
- Glycine => L-Serine. 5,10-Methylenetetrahydrofolate + Glycine + H2O <=> Tetrahydrofolate + L-Serine (R00945, EC 2.1.2.1). Catalysed by glycine hydroxymethyltransferase: Plut_1590.
- 2-Phospho-D-glycerate <=> Phosphoenolpyruvate. 2-Phospho-D-glycerate <=> Phosphoenolpyruvate + H2O (R00658, EC 4.2.1.11). Catalysed by enolase 1/2/3: Plut_1972.
- Phosphoenolpyruvate => Oxaloacetate. Orthophosphate + Oxaloacetate <=> H2O + Phosphoenolpyruvate + CO2 (R00345, EC 4.1.1.31). Catalysed by phosphoenolpyruvate carboxylase: Plut_1629.
- Oxaloacetate => (S)-Malate. (S)-Malate + NAD+ <=> Oxaloacetate + NADH + H+ (R00342, EC 1.1.1.37). Catalysed by malate dehydrogenase: Plut_1510.
- Coenzyme M 7-mercaptoheptanoylthreonine-phosphate heterodisulfide => Coenzyme B + Coenzyme M. Coenzyme B + Coenzyme M + 2 Oxidized ferredoxin <=> Coenzyme M 7-mercaptoheptanoylthreonine-phosphate heterodisulfide + 2 Reduced ferredoxin + 2 H+ (R11931, EC 1.8.7.3). Catalysed by heterodisulfide reductase subunit A2: Plut_1109; heterodisulfide reductase subunit B2: Plut_1108.
- Coenzyme M 7-mercaptoheptanoylthreonine-phosphate heterodisulfide => Coenzyme B + Coenzyme M. Coenzyme B + Coenzyme M + 2 Coenzyme F420 + 2 Reduced ferredoxin + 2 H+ <=> Coenzyme M 7-mercaptoheptanoylthreonine-phosphate heterodisulfide + 2 Reduced coenzyme F420 + 2 Oxidized ferredoxin (R11928, EC 1.8.98.4). Catalysed by heterodisulfide reductase subunit A2: Plut_1109; heterodisulfide reductase subunit B2: Plut_1108.
- Coenzyme M 7-mercaptoheptanoylthreonine-phosphate heterodisulfide => Coenzyme B + Coenzyme M. Coenzyme B + Coenzyme M + 2 Reduced ferredoxin + 2 H+ <=> Coenzyme M 7-mercaptoheptanoylthreonine-phosphate heterodisulfide + 2 Oxidized ferredoxin + 2 Hydrogen (R11943, EC 1.8.98.5). Catalysed by heterodisulfide reductase subunit A2: Plut_1109; heterodisulfide reductase subunit B2: Plut_1108.
- Coenzyme M 7-mercaptoheptanoylthreonine-phosphate heterodisulfide => Coenzyme B + Coenzyme M. Coenzyme B + Coenzyme M + 2 Reduced ferredoxin + 2 CO2 + 2 H+ <=> Coenzyme M 7-mercaptoheptanoylthreonine-phosphate heterodisulfide + 2 Oxidized ferredoxin + 2 Formate (R11944, EC 1.8.98.6). Catalysed by heterodisulfide reductase subunit A2: Plut_1109; heterodisulfide reductase subunit B2: Plut_1108.
- (2R)-3-Sulfolactate => 3-Sulfopyruvate. (2R)-3-Sulfolactate + NAD+ <=> 3-Sulfopyruvate + NADH + H+ (R07136, EC 1.1.1.37). Catalysed by malate dehydrogenase: Plut_1510.
- D-Fructose 6-phosphate => D-Fructose 1,6-bisphosphate. ATP + D-Fructose 6-phosphate <=> ADP + D-Fructose 1,6-bisphosphate (R00756, EC 2.7.1.11). Catalysed by 6-phosphofructokinase 1: Plut_1600, Plut_2022.
- L-Serine => 5,10-Methylenetetrahydromethanopterin. L-Serine + 5,6,7,8-Tetrahydromethanopterin <=> 5,10-Methylenetetrahydromethanopterin + Glycine + H2O (R09099, EC 2.1.2.1). Catalysed by glycine hydroxymethyltransferase: Plut_1590.

[Compounds on the reference map, across all species]
CO2; Pyruvate; Acetyl-CoA; Acetate; Oxaloacetate; Glycine; Glyoxylate; Formate; L-Serine; Formaldehyde; Phosphoenolpyruvate; L-Tyrosine; D-Fructose 6-phosphate; Tetrahydrofolate; Glycerone phosphate; D-Glyceraldehyde 3-phosphate; Methanol; 5,10-Methylenetetrahydrofolate; (S)-Malate; Hydroxypyruvate; Glycerone; 3-Phospho-D-glycerate; D-Ribulose 5-phosphate; Methylamine; Acetyl phosphate; D-Xylulose 5-phosphate; CO; D-Glycerate; 2-Oxoadipate; D-Fructose 1,6-bisphosphate; Tyramine; Dimethylamine; Trimethylamine; Sulfoacetaldehyde; 2-Phospho-D-glycerate; Methanofuran; Coenzyme F420; Formylmethanofuran; O-Phospho-L-serine; S-Formylglutathione; N-Methyl-L-glutamate; Reduced coenzyme F420; Trimethylamine N-oxide; 5,6,7,8-Tetrahydromethanopterin; 5-Formyl-5,6,7,8-tetrahydromethanopterin; Methane; 3-Phosphonooxypyruvate; Coenzyme M; 2-(Methylthio)ethanesulfonate; 5,10-Methenyltetrahydromethanopterin; L-Malyl-CoA; 5,10-Methylenetetrahydromethanopterin; 5-Methyl-5,6,7,8-tetrahydromethanopterin; Coenzyme B; 5-Amino-6-(1-D-ribitylamino)uracil; Coenzyme M 7-mercaptoheptanoylthreonine-phosphate heterodisulfide; 3-Sulfopyruvate; D-arabino-Hex-3-ulose 6-phosphate; (2R)-O-Phospho-3-sulfolactate; (2R)-3-Sulfolactate; S-(Hydroxymethyl)glutathione; (R)-(Homo)2-citrate; 2-Oxopimelate; 2-Oxosuberate; 7-Oxoheptanoic acid; 7-Mercaptoheptanoic acid; 7-Mercaptoheptanoylthreonine; (-)-threo-Iso(homo)2-citrate; (R)-(Homo)3-citrate; (-)-threo-Iso(homo)3-citrate; 5-Methyl-H4SPT; Tetrahydrosarcinapterin; Coenzyme F420-3; Coenzyme F420-1; Coenzyme F420-0; 7,8-Didemethyl-8-hydroxy-5-deazariboflavin; (2S)-Lactyl-2-diphospho-5'-guanosine; (2S)-2-Phospholactate; cis-(Homo)2-aconitate; cis-(Homo)3-aconitate; gamma-Glutamyltyramine; (5-Formylfuran-3-yl)methyl phosphate; [5-(Aminomethyl)furan-3-yl]methyl phosphate; [5-(Aminomethyl)furan-3-yl]methyl diphosphate; (4-{4-[2-(gamma-L-Glutamylamino)ethyl]phenoxymethyl}furan-2-yl)methanamine; 5-Amino-5-(4-hydroxybenzyl)-6-(D-ribitylimino)-5,6-dihydrouracil; Dehydro coenzyme F420-0; Enolpyruvoyl-2-diphospho-5'-guanosine

Name of this pathway: Methane metabolism - Pelodictyon luteolum
KEGG pathway plt00680
Class: Metabolism > Energy metabolism

Methane is metabolized principally by methanotrophs and methanogens in the global carbon cycle. Methanotrophs consume methane as the only source of carbon, while methanogens produce methane as a metabolic byproduct. Methylotrophs, which are microorganisms that can obtain energy for growth by oxidizing one-carbon compounds, such as methanol and methane, are situated between methanotrophs and methanogens. Methanogens can obtain energy for growth by converting a limited number of substrates to methane under anaerobic conditions. Three types of methanogenic pathways are known: CO2 to methane, methanol to methane, and acetate to methane. Methanogens use 2-mercaptoethanesulfonate (CoM; coenzyme M) as the terminal methyl carrier in methanogenesis and have four enzymes for CoM biosynthesis. Coenzyme B-Coenzyme M heterodisulfide reductase (Hdr), requiring for the final reaction steps of methanogenic pathway, is divided into two types: cytoplasmic HdrABC in most methanogens and membrane-bound HdrED in Methanosarcina species. In methanotrophs and methyltrophs methane is oxidized to form formaldehyde, which is at the diverging point for further oxidation to CO2 for energy source and assimilation for biosynthesis. There are three pathways that convert formaldehyde to C2 or C3 compounds: serine pathway, ribulose monophosphate pathway, and xylulose monophosphate pathway. The first two pathways are found in prokaryotes and the third is found in yeast. As a special case of methylotrophs, various amines can be used as carbon sources in trimethylamine metabolism.

[Related pathways]
- Glycolysis / Gluconeogenesis; Pentose phosphate pathway; Glycine, serine and threonine metabolism; Lysine biosynthesis; Glyoxylate and dicarboxylate metabolism; Carbon fixation pathways in prokaryotes; Riboflavin metabolism; Folate biosynthesis; Nitrogen metabolism; Sulfur metabolism
